1-deoxy-D-xylulose 5-phosphate biosynthesis in Lacticaseibacillus manihotivorans DSM 13343 = JCM 12514

Class: Metabolic intermediate biosynthesis. Proteins placed by automatic annotation (unreviewed entries).

Other members. Genes: FD01_GL000368 (A0A0R1QRD9)
